Pathway: Valine, leucine and isoleucine biosynthesis - Flavobacterium sangjuense
KEGG pathway fsn00290
Organism: Flavobacterium sangjuense (Prokaryotes > Bacteria > Bacteroidota > Flavobacterium)
Genes are placed on KEGG's reference pathway by orthology. The organism may not use every step.
Class: Metabolism > Amino acid metabolism

[Valine/isoleucine biosynthesis, pyruvate => valine / 2-oxobutanoate => isoleucine (module M00019, complete in this genome)]
1. Pyruvate => (S)-2-Acetolactate. (S)-2-Acetolactate + CO2 <=> 2 Pyruvate (R00226, EC 2.2.1.6). Catalysed by acetolactate synthase I/II/III large subunit: ilvB (GS03_02669); acetolactate synthase I/III small subunit: ilvH (GS03_02668).
2. (S)-2-Acetolactate <=> 3-Hydroxy-3-methyl-2-oxobutanoic acid (R05071, EC 1.1.1.86). Catalysed by ketol-acid reductoisomerase: ilvC (GS03_02667).
3. 3-Hydroxy-3-methyl-2-oxobutanoic acid <=> (R)-2,3-Dihydroxy-3-methylbutanoate. (R)-2,3-Dihydroxy-3-methylbutanoate + NADP+ <=> 3-Hydroxy-3-methyl-2-oxobutanoic acid + NADPH + H+ (R04440, EC 1.1.1.86). Catalysed by ketol-acid reductoisomerase: ilvC.
  Alternative to steps 2-3: (S)-2-Acetolactate => (R)-2,3-Dihydroxy-3-methylbutanoate. (R)-2,3-Dihydroxy-3-methylbutanoate + NADP+ <=> (S)-2-Acetolactate + NADPH + H+ (R04439, EC 1.1.1.86). Catalysed by ketol-acid reductoisomerase: ilvC.
4. (R)-2,3-Dihydroxy-3-methylbutanoate => 3-Methyl-2-oxobutanoic acid. (R)-2,3-Dihydroxy-3-methylbutanoate <=> 3-Methyl-2-oxobutanoic acid + H2O (R04441, EC 4.2.1.9). Catalysed by dihydroxy-acid dehydratase: ilvD (GS03_02670).
5. 3-Methyl-2-oxobutanoic acid => L-Valine. L-Valine + 2-Oxoglutarate <=> 3-Methyl-2-oxobutanoic acid + L-Glutamate (R01214, EC 2.6.1.42). Catalysed by branched-chain amino acid aminotransferase: dat (GS03_00022), ilvK_1 (GS03_00111), ilvK_2 (GS03_01705), ilvE (GS03_02671).
6. New starting compound: 2-Oxobutanoate => (S)-2-Aceto-2-hydroxybutanoate. Pyruvate + 2-Oxobutanoate <=> (S)-2-Aceto-2-hydroxybutanoate + CO2 (R08648, EC 2.2.1.6). Catalysed by acetolactate synthase I/II/III large subunit: ilvB; acetolactate synthase I/III small subunit: ilvH.
7. (S)-2-Aceto-2-hydroxybutanoate <=> (R)-3-Hydroxy-3-methyl-2-oxopentanoate (R05069, EC 1.1.1.86). Catalysed by ketol-acid reductoisomerase: ilvC.
8. (R)-3-Hydroxy-3-methyl-2-oxopentanoate <=> (R)-2,3-Dihydroxy-3-methylpentanoate. (R)-2,3-Dihydroxy-3-methylpentanoate + NADP+ <=> (R)-3-Hydroxy-3-methyl-2-oxopentanoate + NADPH + H+ (R05068, EC 1.1.1.86). Catalysed by ketol-acid reductoisomerase: ilvC.
9. (R)-2,3-Dihydroxy-3-methylpentanoate => (S)-3-Methyl-2-oxopentanoic acid. (R)-2,3-Dihydroxy-3-methylpentanoate <=> (S)-3-Methyl-2-oxopentanoic acid + H2O (R05070, EC 4.2.1.9). Catalysed by dihydroxy-acid dehydratase: ilvD.
10. (S)-3-Methyl-2-oxopentanoic acid => L-Isoleucine. L-Isoleucine + 2-Oxoglutarate <=> (S)-3-Methyl-2-oxopentanoic acid + L-Glutamate (R02199, EC 2.6.1.42). Catalysed by branched-chain amino acid aminotransferase: dat, ilvK_1, ilvK_2, ilvE.

[Leucine biosynthesis, 2-oxoisovalerate => 2-oxoisocaproate (module M00432, complete in this genome)]
1. 3-Methyl-2-oxobutanoic acid + Acetyl-CoA => alpha-Isopropylmalate. alpha-Isopropylmalate + CoA <=> Acetyl-CoA + 3-Methyl-2-oxobutanoic acid + H2O (R01213, EC 2.3.3.13). Catalysed by 2-isopropylmalate synthase: leuA (GS03_00145).
2. alpha-Isopropylmalate <=> (2R,3S)-3-Isopropylmalate. alpha-Isopropylmalate <=> 2-Isopropylmaleate + H2O (R03968, EC 4.2.1.33). Catalysed by 3-isopropylmalate/(R)-2-methylmalate dehydratase large subunit: leuC1 (GS03_00144); 3-isopropylmalate/(R)-2-methylmalate dehydratase small subunit: leuD1 (GS03_00143). Then: (2R,3S)-3-Isopropylmalate <=> 2-Isopropylmaleate + H2O (R04001, EC 4.2.1.33). Catalysed by 3-isopropylmalate/(R)-2-methylmalate dehydratase large subunit: leuC1; 3-isopropylmalate/(R)-2-methylmalate dehydratase small subunit: leuD1.
3. (2R,3S)-3-Isopropylmalate => 4-Methyl-2-oxopentanoate. (2R,3S)-3-Isopropylmalate + NAD+ <=> (2S)-2-Isopropyl-3-oxosuccinate + NADH + H+ (R04426, EC 1.1.1.85). Catalysed by 3-isopropylmalate dehydrogenase: leuB (GS03_00142). Then: 4-Methyl-2-oxopentanoate + CO2 <=> (2S)-2-Isopropyl-3-oxosuccinate (R01652). Non-enzymatic.

[Isoleucine biosynthesis, pyruvate => 2-oxobutanoate (module M00535, partly present)]
1. Pyruvate => (R)-2-Methylmalate. Reaction R07399. No gene is listed for this step.
2. (R)-2-Methylmalate => 2-Methylmaleate. (R)-2-Methylmalate <=> 2-Methylmaleate + H2O (R03896, EC 4.2.1.35). Catalysed by 3-isopropylmalate/(R)-2-methylmalate dehydratase large subunit: leuC1; 3-isopropylmalate/(R)-2-methylmalate dehydratase small subunit: leuD1.
3. 2-Methylmaleate => D-erythro-3-Methylmalate. 2-Methylmaleate + H2O <=> D-erythro-3-Methylmalate (R03898, EC 4.2.1.35). Catalysed by 3-isopropylmalate/(R)-2-methylmalate dehydratase large subunit: leuC1; 3-isopropylmalate/(R)-2-methylmalate dehydratase small subunit: leuD1.
4. D-erythro-3-Methylmalate => 2-Oxobutanoate. 2-Oxobutanoate + CO2 + NADH + H+ <=> D-erythro-3-Methylmalate + NAD+ (R00994, EC 1.1.1.85). Catalysed by 3-isopropylmalate dehydrogenase: leuB.

[Further reactions]
  L-Threonine => 2-Oxobutanoate. L-Threonine <=> 2-Oxobutanoate + Ammonia (R00996, EC 4.3.1.19). Catalysed by threonine dehydratase: ilvA (GS03_02666).
  3-Methyl-2-oxobutanoic acid => L-Valine. L-Valine + H2O + NAD+ <=> 3-Methyl-2-oxobutanoic acid + Ammonia + NADH + H+ (R01434, EC 1.4.1.9). Catalysed by leucine dehydrogenase: ldh (GS03_02612).
  (S)-3-Methyl-2-oxopentanoic acid => L-Isoleucine. L-Isoleucine + NAD+ + H2O <=> (S)-3-Methyl-2-oxopentanoic acid + Ammonia + NADH + H+ (R02196, EC 1.4.1.9). Catalysed by leucine dehydrogenase: ldh.
  L-Leucine <=> 4-Methyl-2-oxopentanoate. L-Leucine + H2O + NAD+ <=> 4-Methyl-2-oxopentanoate + Ammonia + NADH + H+ (R01088, EC 1.4.1.9). Catalysed by leucine dehydrogenase: ldh.
  L-Leucine <=> 4-Methyl-2-oxopentanoate. L-Leucine + 2-Oxoglutarate <=> 4-Methyl-2-oxopentanoate + L-Glutamate (R01090, EC 2.6.1.42). Catalysed by branched-chain amino acid aminotransferase: dat, ilvK_1, ilvK_2, ilvE.

[Modules complete in this genome]
  Valine/isoleucine biosynthesis, pyruvate => valine / 2-oxobutanoate => isoleucine (M00019)
  Isoleucine biosynthesis, threonine => 2-oxobutanoate => isoleucine (M00570)
  Leucine biosynthesis, 2-oxoisovalerate => 2-oxoisocaproate (M00432)
